Organism: Dyella solisilvae. Proteins placed by automatic annotation (unreviewed entries).

Member: long-chain-acyl-CoA dehydrogenase (EC 1.3.8.8); medium-chain acyl-CoA dehydrogenase (EC 1.3.8.7). Genes: DVT68_06255 (A0A370KCP3)
  a long-chain 2,3-saturated fatty acyl-CoA + oxidized [electron-transfer flavoprotein] + H(+) = a long-chain (2E)-enoyl-CoA + reduced [electron-transfer flavoprotein] [RHEA:17721]
  a medium-chain 2,3-saturated fatty acyl-CoA + oxidized [electron-transfer flavoprotein] + H(+) = a medium-chain (2E)-enoyl-CoA + reduced [electron-transfer flavoprotein] [RHEA:14477]
Member: 3-hydroxyacyl-CoA dehydrogenase (EC 1.1.1.35). Genes: DVT68_18610 (A0A370K3A1), DVT68_16725 (A0A370K416)
  a (3S)-3-hydroxyacyl-CoA + NAD(+) = a 3-oxoacyl-CoA + NADH + H(+) [RHEA:22432]

Pathway: fatty acid beta-oxidation (lipid metabolism) in Dyella solisilvae.
